A KEGG organism pathway
Organism: Amphimedon queenslandica (sponge) (Eukaryotes > Animals > other Metazoa > Poriferans)
Projected from a reference pathway through KEGG orthologs, so not all of it need apply to this organism.

## Reaction sequence 1 (genes listed for only part of it)
Step 1: [Protein]-L-serine + UDP-N-acetyl-D-galactosamine => Tn antigen. UDP-N-acetyl-D-galactosamine + [Protein]-L-serine <=> UDP + Tn antigen (R05907, EC 2.4.1.41). Catalysed by polypeptide N-acetylgalactosaminyltransferase: 100637630, 100640418, 109580436.
Step 2: Tn antigen => Thomsen-Friedenreich antigen. Reaction R05908. No gene is listed for this step.
Step 3: Thomsen-Friedenreich antigen => (Gal)1 (GalNAc)1 (GlcNAc)1 (Ser/Thr)1. UDP-N-acetyl-D-glucosamine + Thomsen-Friedenreich antigen <=> UDP + G00025 (R05912, EC 2.4.1.102). Catalysed by N-acetylglucosaminyltransferase 3, mucin type: 109589709.
Step 4: From the product of step 1: Tn antigen => (GalNAc)1 (GlcNAc)1 (Ser/Thr)1. Reaction R05909. No gene is listed for this step.
Step 5: (GalNAc)1 (GlcNAc)1 (Ser/Thr)1 => (GalNAc)1 (GlcNAc)2 (Ser/Thr)1. UDP-N-acetyl-D-glucosamine + G00028 <=> UDP + G00029 (R05915, EC 2.4.1.148). Catalysed by N-acetylglucosaminyltransferase 3, mucin type: 109589709.
Step 6: From the product of step 1: Tn antigen => (GalNAc)1 (GlcNAc)1 (Ser/Thr)1. Reaction R05910. No gene is listed for this step.

This pathway is Mucin type O-glycan biosynthesis - Amphimedon queenslandica (sponge).
KEGG pathway aqu00512
Class: Metabolism > Glycan biosynthesis and metabolism
